NAD biosynthesis in Entomospira culicis BR151

Genome GCF_028748145.1 (Spirochaetota); 3 of 9 orthologous groups present.

- PncB, Nicotinate phosphoribosyltransferase (COG1488; EC 6.3.4.21): PVA46_RS05535 (WP_167695762.1, 499 aa)
- NadD, Nicotinate mononucleotide adenylyltransferase (COG1057; EC 2.7.7.18): PVA46_RS04455 (WP_167695554.1, 186 aa)
- NadE, NAD+ synthase (COG0171; EC 6.3.1.5): PVA46_RS07020 (WP_167696027.1, 511 aa)
Not found in this genome: NadB (COG0029), NadA (COG0379), NadC (COG0157), NadR (COG1056), PncC (COG1546), NadR3 (COG3172)
